A KEGG organism pathway
Organism: Candidatus Phytoplasma solani (Prokaryotes > Bacteria > Mycoplasmatota > Phytoplasma)
The steps and any description are KEGG's general ones. This genome's genes are matched to them by orthology.
Only part of this genome's gene assignments is listed here.

## Reaction sequence 1 (genes listed for only part of it)
(1) D-Ribulose 5-phosphate + Formaldehyde => D-arabino-Hex-3-ulose 6-phosphate. Reaction R05338.
(2) D-arabino-Hex-3-ulose 6-phosphate => D-Fructose 6-phosphate. Reaction R05339.
(3) D-Fructose 6-phosphate => D-Fructose 1,6-bisphosphate. ATP + D-Fructose 6-phosphate <=> ADP + D-Fructose 1,6-bisphosphate (R00756, EC 2.7.1.11). Catalysed by 6-phosphofructokinase 1: pfkA (S284_03840).
(4) D-Fructose 1,6-bisphosphate <=> D-Glyceraldehyde 3-phosphate. D-Fructose 1,6-bisphosphate <=> Glycerone phosphate + D-Glyceraldehyde 3-phosphate (R01068, EC 4.1.2.13). Catalysed by fructose-bisphosphate aldolase, class II: fba (S284_03320).

## Further reactions
Glycine => L-Serine. 5,10-Methylenetetrahydrofolate + Glycine + H2O <=> Tetrahydrofolate + L-Serine (R00945, EC 2.1.2.1). Catalysed by glycine hydroxymethyltransferase: glyA (S284_03240).
2-Phospho-D-glycerate <=> Phosphoenolpyruvate. 2-Phospho-D-glycerate <=> Phosphoenolpyruvate + H2O (R00658, EC 4.2.1.11). Catalysed by enolase 1/2/3: eno (S284_00030).
Acetate <=> Acetyl phosphate. ATP + Acetate <=> ADP + Acetyl phosphate (R00315, EC 2.7.2.1). Catalysed by acetate kinase: ackA (S284_00930).
L-Serine => 5,10-Methylenetetrahydromethanopterin. L-Serine + 5,6,7,8-Tetrahydromethanopterin <=> 5,10-Methylenetetrahydromethanopterin + Glycine + H2O (R09099, EC 2.1.2.1). Catalysed by glycine hydroxymethyltransferase: glyA.
2-Phospho-D-glycerate <=> 3-Phospho-D-glycerate (R01518, EC 5.4.2.12). Catalysed by 2,3-bisphosphoglycerate-independent phosphoglycerate mutase: pgm (S284_00040).

Name of this pathway: Methane metabolism - Candidatus Phytoplasma solani
KEGG pathway psol00680
Class: Metabolism > Energy metabolism

Methane is metabolized principally by methanotrophs and methanogens in the global carbon cycle. Methanotrophs consume methane as the only source of carbon, while methanogens produce methane as a metabolic byproduct. Methylotrophs, which are microorganisms that can obtain energy for growth by oxidizing one-carbon compounds, such as methanol and methane, are situated between methanotrophs and methanogens. Methanogens can obtain energy for growth by converting a limited number of substrates to methane under anaerobic conditions. Three types of methanogenic pathways are known: CO2 to methane, methanol to methane, and acetate to methane. Methanogens use 2-mercaptoethanesulfonate (CoM; coenzyme M) as the terminal methyl carrier in methanogenesis and have four enzymes for CoM biosynthesis. Coenzyme B-Coenzyme M heterodisulfide reductase (Hdr), requiring for the final reaction steps of methanogenic pathway, is divided into two types: cytoplasmic HdrABC in most methanogens and membrane-bound HdrED in Methanosarcina species. In methanotrophs and methyltrophs methane is oxidized to form formaldehyde, which is at the diverging point for further oxidation to CO2 for energy source and assimilation for biosynthesis. There are three pathways that convert formaldehyde to C2 or C3 compounds: serine pathway, ribulose monophosphate pathway, and xylulose monophosphate pathway. The first two pathways are found in prokaryotes and the third is found in yeast. As a special case of methylotrophs, various amines can be used as carbon sources in trimethylamine metabolism.
